Purine synthesis in Sphingomonas paucimobilis HER1398
Subsystem of AGORA2 Sphingomonas paucimobilis HER1398, a genome-scale metabolic model of Sphingomonas paucimobilis HER1398, version 2.01. It holds 11 reactions and 12 genes.

1. adenylsuccinate lyase (ADSL1r), EC 4.3.2.2
   N6-(1,2-Dicarboxyethyl)-AMP ⇌ AMP + Fumarate  (cytosol)
   Genes: g.210585.CDS.1596 or g.210585.CDS.1596

2. adenylosuccinate lyase (ADSL2r), EC 4.3.2.2
   (S)-2-[5-Amino-1-(5-phospho-D-ribosyl)imidazole-4-carboxamido]succinate ⇌ 5-Amino-1-(5-Phospho-D-ribosyl)imidazole-4-carboxamide + Fumarate  (cytosol)
   Genes: g.210585.CDS.1596 or g.210585.CDS.1596

3. Phosphoribosylaminoimidazolecarboxamide Formyltransferase (AICART), EC 2.1.2.3
   10-Formyltetrahydrofolate + 5-Amino-1-(5-Phospho-D-ribosyl)imidazole-4-carboxamide ⇌ 5-Formamido-1-(5-phospho-D-ribosyl)imidazole-4-carboxamide + 5,6,7,8-Tetrahydrofolate  (cytosol)
   Genes: g.210585.CDS.2666 and g.210585.CDS.2666

4. IMP Cyclohydrolase (IMPC), EC 2.1.2.3, 3.5.4.10
   H2O + IMP ⇌ 5-Formamido-1-(5-phospho-D-ribosyl)imidazole-4-carboxamide  (cytosol)
   Genes: g.210585.CDS.2666 and g.210585.CDS.2666

5. Glutamine Phosphoribosyldiphosphate Amidotransferase (GLUPRT), EC 2.4.2.14
   L-glutamine + H2O + 5-Phospho-alpha-D-ribose 1-diphosphate → L-glutamate + Diphosphate + 5-Phospho-beta-D-ribosylamine  (cytosol)
   Genes: g.210585.CDS.3355 or g.210585.CDS.799

6. phosphoribosylglycinamide synthetase (PRAGS), EC 6.3.4.13
   ATP + Glycine + 5-Phospho-beta-D-ribosylamine → ADP + N1-(5-Phospho-D-ribosyl)glycinamide + H+ + phosphate  (cytosol)
   Genes: g.210585.CDS.3214

7. phosphoribosylglycinamide formyltransferase, irreversible (GARFTi), EC 2.1.2.2
   10-Formyltetrahydrofolate + N1-(5-Phospho-D-ribosyl)glycinamide → N2-Formyl-N1-(5-phospho-D-ribosyl)glycinamide + H+ + 5,6,7,8-Tetrahydrofolate  (cytosol)
   Genes: g.210585.CDS.2210 or g.210585.CDS.2210

8. Phosphoribosylformylglycinamidine Synthase (PRFGS), EC 6.3.5.3
   ATP + N2-Formyl-N1-(5-phospho-D-ribosyl)glycinamide + L-glutamine + H2O → ADP + 2-(Formamido)-N1-(5-phospho-D-ribosyl)acetamidine + L-glutamate + H+ + phosphate  (cytosol)
   Genes: g.210585.CDS.2227 and g.210585.CDS.2227 and unknown gene

9. phosphoribosylaminoimidazole synthase (PRAIS), EC 6.3.3.1
   ATP + 2-(Formamido)-N1-(5-phospho-D-ribosyl)acetamidine → ADP + 5-amino-1-(5-phospho-D-ribosyl)imidazole + 2 H+ + phosphate  (cytosol)
   Genes: g.210585.CDS.2468 or g.210585.CDS.2468

10. Phosphoribosylaminoimidazole carboxylase (AIRC4), EC 4.1.1.21
   5-amino-1-(5-phospho-D-ribosyl)imidazole + ATP + Bicarbonate → 5-amino-1-(5-phospho-D-ribosyl)imidazole-4-carboxylate + ADP + H+ + phosphate  (cytosol)
   Genes: g.210585.CDS.345 and g.210585.CDS.780

11. phosphoribosylaminoimidazolesuccinocarboxamide synthase (PRASCSi), EC 6.3.2.6
   5-amino-1-(5-phospho-D-ribosyl)imidazole-4-carboxylate + L-aspartate + ATP → (S)-2-[5-Amino-1-(5-phospho-D-ribosyl)imidazole-4-carboxamido]succinate + ADP + H+ + phosphate  (cytosol)
   Genes: (g.210585.CDS.3025 or g.210585.CDS.681) or g.210585.CDS.2468